Organism: Geobacillus thermopakistaniensis. Proteins placed by automatic annotation (unreviewed entries).

Sub-pathway: (4-hydroxyphenyl)pyruvate from prephenate (NAD(+) route)
Step 1 of 1: prephenate dehydrogenase (EC 1.3.1.12). Genes: T260_14510 (A0A7U9P627)
  prephenate + NAD(+) = 3-(4-hydroxyphenyl)pyruvate + CO2 + NADH [RHEA:13869]

Pathway: L-tyrosine biosynthesis (amino-acid biosynthesis) in Geobacillus thermopakistaniensis.
